Nitrogen metabolism in Marinobacter segnicrescens CGMCC 1 6489
Subsystem of EMBL GEMs Marinobacter segnicrescens CGMCC 1 6489, a genome-scale metabolic model of Marinobacter segnicrescens CGMCC 1 6489. It holds 10 reactions and 9 genes.
The model file names no subsystems; reactions are grouped by the subsystem or pathway that their identifiers have in BiGG, VMH, KEGG or MetaCyc, so a group may be only a fragment of its pathway.

- Agmatine + H2O → H+ + Ammonium + N-Carbamoylputrescine in the cytosol. Agmatine deaminase (EC 3.5.3.12), encoded by WP_091853553.1.
- 2 H+ + 2 H2O + N-Carbamoylputrescine → Bicarbonate + Ammonium + Putrescine in the cytosol. N-carbamoylputrescine amidohydrolase, encoded by WP_091853551.1.
- Cyanate + 3 H+ + Bicarbonate → 2 CO2 + Ammonium in the cytosol. Cyanate aminohydrolase (EC 4.2.1.104), encoded by WP_091848636.1.
- Allantoin + H2O → Allantoate + H+ in the cytosol. Allantoinase (EC 3.5.2.5), encoded by WP_091849560.1.
- ATP + CO2 + Ammonium ⇌ ADP + Carbamoyl phosphate + 2 H+ in the cytosol. Carbamate kinase (EC 2.7.2.2), encoded by WP_091854021.1 or WP_091854510.1.
- CO2 + H2O ⇌ Carbonic acid in the cytosol. Carboxylic acid dissociation, encoded by WP_091849125.1.
- 2 H+ + Nitrate + 2 Reduced ferredoxin → H2O + Nitrite + 2 Oxidized ferredoxin in the cytosol. Ferredoxin-nitrate reductase (EC 1.7.7.2), encoded by WP_091851706.1.
- 4 H+ [cytosol] + Nitrate [cytosol] + 2 Ferrocytochrome C [cytosol] → H2O [cytosol] + Nitrite [cytosol] + 2 H+ [periplasm] + 2 Ferricytochrome c [cytosol]. Nitrate reductase (Cytochrome c) periplasmic, no gene assigned.
- 3 Menaquinol 8 [cytosol] + 2 H+ [periplasm] + Nitrite [periplasm] → 3 Menaquinone 8 [cytosol] + 2 H2O [periplasm] + Ammonium [periplasm]. Nitrite Reductase (Menaquinole-8, periplasm), no gene assigned.
- 2 H+ + H2O + (-)-Ureidoglycolate → CO2 + Glyoxylate + 2 Ammonium in the cytosol. Ureidoglycolate hydrolase (EC 3.5.3.19), encoded by WP_091849564.1.

Genes: WP_091853553.1, WP_091849560.1, WP_091854021.1, WP_091854510.1, WP_091853551.1, WP_091848636.1, WP_091849125.1, WP_091851706.1, WP_091849564.1